Organism: Utricularia gibba
Source: MapMan bin assignment (PLAZA 5.0)

Light-dependent (3):
unitig_52.g17402, unitig_749.g13955, unitig_749.g13956

MapMan bin: Coenzyme metabolism > chlorophyll metabolism > chlorophyll biosynthesis > protochlorophyllide oxidoreductase (POR) activities
Identifier: 7.13.1.4
Parent bin: Coenzyme metabolism > chlorophyll metabolism > chlorophyll biosynthesis
Child terms with annotated genes: Coenzyme metabolism > chlorophyll metabolism > chlorophyll biosynthesis > protochlorophyllide oxidoreductase (POR) activities > light-dependent POR (3)
